# RNA biosynthesis > DNA-dependent RNA polymerase complexes > RNA polymerase IV complex > subunit NRPD9

Organism: Lotus japonicus
Source: MapMan bin assignment (MapMan store resource 543)

Genes assigned to this bin (2):
- lotjagi4g1v0330000
- lotjagi6g1v0257100

Identifier: 15.1.4.7
Parent bin: RNA biosynthesis > DNA-dependent RNA polymerase complexes > RNA polymerase IV complex
